Organism: Oceanibacterium hippocampi. Proteins placed by automatic annotation (unreviewed entries).

Sub-pathway: betaine aldehyde from choline (cytochrome c reductase route)
Step 1 of 1: choline dehydrogenase (EC 1.1.99.1). Genes: betA (OCH7691_03861, A0A1Y5U2B0)
  choline + A = betaine aldehyde + AH2 [RHEA:17433]

Pathway: betaine biosynthesis via choline pathway (amine and polyamine biosynthesis) in Oceanibacterium hippocampi.
